Organism: Hymenobacter mucosus. Proteins placed by automatic annotation (unreviewed entries).

Sub-pathway: glutaryl-CoA from L-lysine
Step 6 of 6: dihydrolipoyllysine-residue succinyltransferase (EC 2.3.1.61). Genes: SAMN06269173_103459 (A0A238X3M0)
  N(6)-[(R)-dihydrolipoyl]-L-lysyl-[protein] + succinyl-CoA = N(6)-[(R)-S(8)-succinyldihydrolipoyl]-L-lysyl-[protein] + CoA [RHEA:15213]

Pathway: L-lysine degradation via saccharopine pathway (amino-acid degradation) in Hymenobacter mucosus.
